Chlorocyclohexane and chlorobenzene degradation - Paramixta manurensis
KEGG pathway pmak00361
Organism: Paramixta manurensis (Prokaryotes > Bacteria > Enterobacteria > Paramixta)
Projected from a reference pathway through KEGG orthologs, so not all of it need apply to this organism.
Class: Metabolism > Xenobiotics biodegradation and metabolism

Reactions:
  2,5-Dichloro-carboxymethylenebut-2-en-4-olide => 2,5-Dichloro-4-oxohex-2-enedioate. 2,5-Dichloro-carboxymethylenebut-2-en-4-olide + H2O <=> 2,5-Dichloro-4-oxohex-2-enedioate (R06835, EC 3.1.1.45). Catalysed by carboxymethylenebutenolidase: PMPD1_4228.
  Chloroacetic acid => Glycolate. Chloroacetic acid + H2O <=> Glycolate + Hydrochloric acid (R05287, EC 3.8.1.3). Catalysed by haloacetate dehalogenase: PMPD1_3158.
  cis-2-Chloro-4-carboxymethylenebut-2-en-1,4-olide => 2-Chloromaleylacetate. cis-2-Chloro-4-carboxymethylenebut-2-en-1,4-olide + H2O <=> 2-Chloromaleylacetate (R05511, EC 3.1.1.45). Catalysed by carboxymethylenebutenolidase: PMPD1_4228.
  trans-4-Carboxymethylenebut-2-en-4-olide => 2-Maleylacetate. trans-4-Carboxymethylenebut-2-en-4-olide + H2O <=> 2-Maleylacetate (R06838, EC 3.1.1.45). Catalysed by carboxymethylenebutenolidase: PMPD1_4228.
  cis-4-Carboxymethylenebut-2-en-4-olide => 2-Maleylacetate. cis-4-Carboxymethylenebut-2-en-4-olide + H2O <=> 2-Maleylacetate (R03893, EC 3.1.1.45). Catalysed by carboxymethylenebutenolidase: PMPD1_4228.
  Protoanemonin => cis-Acetylacrylate. Protoanemonin + H2O <=> cis-Acetylacrylate (R05510, EC 3.1.1.45). Catalysed by carboxymethylenebutenolidase: PMPD1_4228.
  2,3,5-Trichlorodienelactone => 2,3,5-Trichloromaleylacetate. 2,3,5-Trichlorodienelactone + H2O <=> 2,3,5-Trichloromaleylacetate (R09136, EC 3.1.1.45). Catalysed by carboxymethylenebutenolidase: PMPD1_4228.
